Organism: Ideonella dechloratans. Proteins placed by automatic annotation (unreviewed entries).

Member: cytochrome-c oxidase (EC 7.1.1.9). Genes: ccoN (F7Q92_04980, A0A643FIC4), ctaD (F7Q92_00480, A0A643FIQ0)
  4 Fe(II)-[cytochrome c] + O2 + 8 H(+)(in) = 4 Fe(III)-[cytochrome c] + 2 H2O + 4 H(+)(out) [RHEA:11436]
Other members. Genes: ccoP (F7Q92_04995, A0A643FG25)

Pathway: oxidative phosphorylation (energy metabolism) in Ideonella dechloratans.
